One subsystem of EMBL GEMs Buchnera aphidicola Schlechtendalia chinensis SC, a genome-scale metabolic model of Buchnera aphidicola Schlechtendalia chinensis SC: 10 reactions and 9 genes.
The model file names no subsystems; reactions are grouped by the subsystem or pathway that their identifiers have in BiGG, VMH, KEGG or MetaCyc, so a group may be only a fragment of its pathway.

- ATP + Alpha-D-Ribose 5-phosphate <-> AMP + H+ + 5-Phospho-alpha-D-ribose 1-diphosphate in the cytosol. Phosphoribosylpyrophosphate synthetase (EC 2.7.6.1), encoded by WP_082252554.1.
- ATP + 5-Phospho-alpha-D-ribose 1-diphosphate -> Diphosphate + 1-(5-Phosphoribosyl)-ATP in the cytosol. ATP phosphoribosyltransferase (EC 2.4.2.17), encoded by WP_075473881.1.
- H2O + 1-(5-Phosphoribosyl)-ATP -> H+ + Diphosphate + 1-(5-Phosphoribosyl)-AMP in the cytosol. Phosphoribosyl-ATP pyrophosphatase (EC 3.6.1.31), encoded by WP_075473896.1.
- H2O + 1-(5-Phosphoribosyl)-AMP -> 1-(5-Phosphoribosyl)-5-[(5-phosphoribosylamino)methylideneamino]imidazole-4-carboxamide in the cytosol. Phosphoribosyl-AMP cyclohydrolase (EC 3.5.4.19), encoded by WP_075473896.1.
- 1-(5-Phosphoribosyl)-5-[(5-phosphoribosylamino)methylideneamino]imidazole-4-carboxamide <-> 5-[(5-phospho-1-deoxyribulos-1-ylamino)methylideneamino]-1-(5-phosphoribosyl)imidazole-4-carboxamide in the cytosol. 1-(5-phosphoribosyl)-5-[(5-phosphoribosylamino)methylideneamino)imidazole-4-carboxamide isomerase (EC 5.3.1.16), encoded by WP_075473892.1.
- L-Glutamine + 5-[(5-phospho-1-deoxyribulos-1-ylamino)methylideneamino]-1-(5-phosphoribosyl)imidazole-4-carboxamide -> 5-Amino-1-(5-Phospho-D-ribosyl)imidazole-4-carboxamide + D-erythro-1-(Imidazol-4-yl)glycerol 3-phosphate + L-Glutamate + H+ in the cytosol. Imidazole-glycerol-3-phosphate synthase (EC 4.1.3.-), encoded by WP_075473890.1 and WP_075473894.1.
- D-erythro-1-(Imidazol-4-yl)glycerol 3-phosphate -> H2O + 3-(Imidazol-4-yl)-2-oxopropyl phosphate in the cytosol. Imidazoleglycerol-phosphate dehydratase (EC 4.2.1.19), encoded by WP_075473888.1.
- L-Glutamate + 3-(Imidazol-4-yl)-2-oxopropyl phosphate -> 2-Oxoglutarate + L-Histidinol phosphate in the cytosol. Histidinol-phosphate transaminase (EC 2.6.1.9), encoded by WP_075473886.1.
- H2O + L-Histidinol phosphate -> L-Histidinol + Phosphate in the cytosol. Histidinol-phosphatase (EC 3.1.3.15), encoded by WP_075473888.1.
- H2O + L-Histidinol + 2 NAD+ -> 3 H+ + L-Histidine + 2 NADH in the cytosol. Histidinol dehydrogenase (EC 1.1.1.23), encoded by WP_075473883.1.

Subsystem: Histidine metabolism